Valine, leucine and isoleucine degradation in Frankia symbiont subsp. Datisca glomerata
Subsystem of Path2Models BMID000000141038, a genome-scale metabolic model of Frankia symbiont subsp. Datisca glomerata. It holds 22 reactions and 31 genes.
The model assigns no subsystems; reactions are grouped by the KEGG pathway of their KEGG reaction, so a group may be only a fragment of its pathway. Arrows are two-way because the pipeline did not curate directions.

- CoA + acetoacetyl-CoA(4-) <-> 2 acetyl-CoA(4-) in the intracellular. Acetyl-CoA:acetyl-CoA C-acetyltransferase (EC 2.3.1.16, 2.3.1.9), encoded by FsymDg_2075 or FsymDg_3822. KEGG R00238.
- acetoacetate + acetyl-CoA(4-) <-> (3S)-3-hydroxy-3-methylglutaryl-CoA(5-) in the intracellular. (S)-3-hydroxy-3-methylglutaryl-CoA acetoacetate-lyase (acetyl-CoA-forming) (EC 4.1.3.4), encoded by FsymDg_2015 or MetaCyc_GHLT_2033_MONOMER. KEGG R01360.
- H2O + 3-methylglutaconyl-CoA <-> (3S)-3-hydroxy-3-methylglutaryl-CoA(5-) in the intracellular. (S)-3-Hydroxy-3-methylglutaryl-CoA hydro-lyase (trans-3-methylglutaconyl-CoA-forming) (EC 4.2.1.18), encoded by MetaCyc_GHLT_2037_MONOMER. KEGG R02085.
- H2O + 3-methylbut-2-enoyl-CoA <-> 3-hydroxyisovaleryl-CoA in the intracellular. 3-Hydroxyisopentyl-CoA hydro-lyase (EC 4.2.1.17), encoded by FsymDg_2076 or FsymDg_2116 or FsymDg_3794. KEGG R04137.
- H2O + 2-methylbut-2-enoyl-CoA <-> (2S,3S)-3-hydroxy-2-methylbutanoyl-CoA(4-) in the intracellular. (2S,3S)-3-Hydroxy-2-methylbutanoyl-CoA hydro-liase (EC 4.2.1.17), encoded by FsymDg_2076 or FsymDg_2116 or FsymDg_3794. KEGG R04204.
- H(+) + NADH(2-) + 2-methylacetoacetyl-CoA(4-) <-> (2S,3S)-3-hydroxy-2-methylbutanoyl-CoA(4-) + NAD(+) in the intracellular. (2S,3S)-3-hydroxy-2-methylbutanoyl-CoA:NAD+ oxidoreductase (EC 1.1.1.178, 1.1.1.35), encoded by FsymDg_2076. KEGG R04203.
- H(+) + NADH(2-) + Enzyme N6-(lipoyl)lysine <-> dihydrolipoylprotein + NAD(+) in the intracellular. enzyme N6-(dihydrolipoyl)lysine:NAD+ oxidoreductase (EC 1.8.1.4), encoded by FsymDg_0028 or FsymDg_1025 or FsymDg_3218 or FsymDg_0989 or FsymDg_2807 or FsymDg_2808 or FsymDg_3219 or FsymDg_3990 or FsymDg_3991 or FsymDg_2524 or FsymDg_4470 or FsymDg_4471 or FsymDg_4472. KEGG R07618.
- dihydrolipoylprotein + 2-methylbutanoyl-CoA <-> CoA + [Dihydrolipoyllysine-residue (2-methylpropanoyl)transferase] S-(2-methylbutanoyl)dihydrolipoyllysine in the intracellular. (S)-2-methylbutanoyl-CoA:enzyme N6-(dihydrolipoyl)lysine S-(2-methylbutanoyl)transferase (EC 2.3.1.168), encoded by FsymDg_0028 or FsymDg_1025 or FsymDg_3218. KEGG R03174.
- H(+) + [Dihydrolipoyllysine-residue (2-methylpropanoyl)transferase] S-(2-methylbutanoyl)dihydrolipoyllysine + Thiamine diphosphate <-> 2-Methyl-1-hydroxybutyl-TPP + Enzyme N6-(lipoyl)lysine in the intracellular. R07604 (EC 1.2.4.4), encoded by FsymDg_0028 or FsymDg_1025 or FsymDg_3218. KEGG R07604.
- 2 H(+) + (S)-3-methyl-2-oxovalerate + Thiamine diphosphate <-> CO(2) + 2-Methyl-1-hydroxybutyl-TPP in the intracellular. R07603 (EC 1.2.4.4), encoded by FsymDg_0028 or FsymDg_1025 or FsymDg_3218. KEGG R07603.
- 3-hydroxy-2-isobutyrate + NAD(+) <-> H(+) + NADH(2-) + (S)-methylmalonate semialdehyde in the intracellular. 3-Hydroxy-2-methylpropanoate:NAD+ oxidoreductase (EC 1.1.1.31, 1.1.1.35), encoded by FsymDg_2076 or MetaCyc_GHLT_1566_MONOMER. KEGG R05066.
- 2-oxoglutarate + (S)-3-aminoisobutyric acid zwitterion <-> L-glutamate + (S)-methylmalonate semialdehyde in the intracellular. L-3-amino-isobutanoate:2-oxoglutarate aminotransferase (EC 2.6.1.22), no gene assigned. KEGG R04188.
- 3-methyl-2-oxobutanoate + L-glutamate <-> L-valine zwitterion + 2-oxoglutarate in the intracellular. L-Valine:2-oxoglutarate aminotransferase (EC 2.6.1.42, 2.6.1.6), encoded by FsymDg_3753 or FsymDg_0277 or FsymDg_4467 or MetaCyc_GHLT_3783_MONOMER. KEGG R01214.
- 2-oxoglutarate + L-isoleucine zwitterion <-> (S)-3-methyl-2-oxovalerate + L-glutamate in the intracellular. L-Isoleucine:2-oxoglutarate aminotransferase (EC 2.6.1.42, 2.6.1.67), encoded by FsymDg_3753 or MetaCyc_GHLT_3783_MONOMER. KEGG R02199.
- H2O + L-isoleucine zwitterion + dioxygen <-> NH4(+) + hydrogen peroxide + (S)-3-methyl-2-oxovalerate in the intracellular. L-Isoleucine:oxygen oxidoreductase (deaminating) (EC 1.4.3.2), encoded by FsymDg_3753. KEGG R02197.
- H(+) + NADH(2-) + NH4(+) + 3-methyl-2-oxobutanoate <-> L-valine zwitterion + H2O + NAD(+) in the intracellular. L-Valine:NAD+ oxidoreductase(deaminating) (EC 1.4.1.23, 1.4.1.9), encoded by FsymDg_0277 or FsymDg_3753 or FsymDg_4467. KEGG R01434.
- H(+) + NADH(2-) + NH4(+) + 4-methyl-2-oxopentanoate <-> L-leucine zwitterion + H2O + NAD(+) in the intracellular. L-leucine:NAD+ oxidoreductase (deaminating) (EC 1.4.1.9), encoded by FsymDg_3753. KEGG R01088.
- 4-methyl-2-oxopentanoate + L-glutamate <-> L-leucine zwitterion + 2-oxoglutarate in the intracellular. L-Leucine:2-oxoglutarate aminotransferase (EC 2.6.1.42, 2.6.1.6, 2.6.1.67), encoded by FsymDg_3753 or MetaCyc_GHLT_3783_MONOMER. KEGG R01090.
- succinyl-CoA(5-) <-> (R)-methylmalonyl-CoA(5-) in the intracellular. (R)-Methylmalonyl-CoA CoA-carbonylmutase (EC 5.4.99.2), encoded by FsymDg_1013 or FsymDg_3783 or FsymDg_3895. KEGG R00833.
- (R)-methylmalonyl-CoA(5-) <-> (S)-methylmalonyl-CoA(5-) in the intracellular. Methylmalonyl-CoA epimerase (EC 5.1.99.1), encoded by FsymDg_3823. KEGG R02765.
- H(+) + (S)-methylmalonyl-CoA(5-) + ADP + phosphate <-> ATP + bicarbonate + propionyl-CoA(4-) in the intracellular. Propanoyl-CoA:carbon-dioxide ligase (ADP-forming) (EC 6.4.1.3), encoded by FsymDg_1029. KEGG R01859.
- H2O + methacrylyl-CoA <-> (S)-3-hydroxyisobutyryl-CoA in the intracellular. (S)-3-Hydroxyisobutyryl-CoA hydro-lyase (EC 4.2.1.17), encoded by FsymDg_2076 or FsymDg_2116 or FsymDg_3794. KEGG R04224.